Arginine biosynthesis - Massilia sp. WG5
KEGG pathway masw00220
Organism: Massilia sp. WG5 (Prokaryotes > Bacteria > Betaproteobacteria > Massilia)
The steps and any description are KEGG's general ones. This genome's genes are matched to them by orthology.
Class: Metabolism > Amino acid metabolism

[Arginine biosynthesis, ornithine => arginine (module M00844, complete in this genome)]
1) Carbamoyl phosphate + L-Ornithine => L-Citrulline. Carbamoyl phosphate + L-Ornithine <=> Orthophosphate + L-Citrulline (R01398, EC 2.1.3.3). Catalysed by ornithine carbamoyltransferase: AM586_09165.
2) L-Citrulline + L-Aspartate => N-(L-Arginino)succinate. ATP + L-Citrulline + L-Aspartate <=> AMP + Diphosphate + N-(L-Arginino)succinate (R01954, EC 6.3.4.5). Catalysed by argininosuccinate synthase: AM586_09160.
3) N-(L-Arginino)succinate => L-Arginine + Fumarate. N-(L-Arginino)succinate <=> Fumarate + L-Arginine (R01086, EC 4.3.2.1). Catalysed by argininosuccinate lyase: AM586_24725.

[Ornithine-ammonia cycle (module M00978, partly present)]
1) Ammonia => L-Glutamine. ATP + L-Glutamate + Ammonia <=> ADP + Orthophosphate + L-Glutamine (R00253, EC 6.3.1.2). Catalysed by glutamine synthetase: AM586_25580, AM586_25610.
2) L-Glutamine => Carbamoyl phosphate. 2 ATP + L-Glutamine + HCO3- + H2O <=> 2 ADP + Orthophosphate + L-Glutamate + Carbamoyl phosphate (R00575, EC 6.3.5.5). Catalysed by carbamoyl-phosphate synthase large subunit: carB (AM586_10740); carbamoyl-phosphate synthase small subunit: AM586_10735.
3) Carbamoyl phosphate => L-Citrulline. Reaction R01398 (AM586_09165), as in step 1 of module M00844.
4) L-Citrulline => N-(L-Arginino)succinate. Reaction R01954 (AM586_09160), as in step 2 of module M00844.
5) N-(L-Arginino)succinate => L-Arginine. Reaction R01086 (AM586_24725), as in step 3 of module M00844.
6) L-Arginine => CO2 + Ammonia. Reaction R13308. No gene is listed for this step.

[Ornithine biosynthesis, glutamate => ornithine (module M00028, partly present)]
1) L-Glutamate => N-Acetyl-L-glutamate. Acetyl-CoA + L-Glutamate <=> CoA + N-Acetyl-L-glutamate (R00259, EC 2.3.1.1). Catalysed by glutamate N-acetyltransferase / amino-acid N-acetyltransferase: argJ (AM586_05860); amino-acid N-acetyltransferase: AM586_21890.
2) N-Acetyl-L-glutamate => N-Acetyl-L-glutamate 5-phosphate. ATP + N-Acetyl-L-glutamate <=> ADP + N-Acetyl-L-glutamate 5-phosphate (R02649, EC 2.7.2.8). Catalysed by acetylglutamate kinase: AM586_01320.
3) N-Acetyl-L-glutamate 5-phosphate => N-Acetyl-L-glutamate 5-semialdehyde. N-Acetyl-L-glutamate 5-semialdehyde + Orthophosphate + NADP+ <=> N-Acetyl-L-glutamate 5-phosphate + NADPH + H+ (R03443, EC 1.2.1.38). Catalysed by N-acetyl-gamma-glutamyl-phosphate reductase: AM586_05030.
4) N-Acetyl-L-glutamate 5-semialdehyde => N-Acetylornithine. Reaction R02283. No gene is listed for this step.
5) N-Acetylornithine <=> L-Ornithine. N-Acetylornithine + L-Glutamate <=> L-Ornithine + N-Acetyl-L-glutamate (R02282, EC 2.3.1.35). Catalysed by glutamate N-acetyltransferase / amino-acid N-acetyltransferase: argJ.

[Further reactions]
  L-Glutamate <=> Ammonia. L-Glutamate + NAD+ + H2O <=> 2-Oxoglutarate + Ammonia + NADH + H+ (R00243, EC 1.4.1.2). Catalysed by glutamate dehydrogenase: AM586_26250.
  L-Glutamine => Ammonia. L-Glutamine + H2O <=> L-Glutamate + Ammonia (R00256, EC 6.3.5.5). Catalysed by carbamoyl-phosphate synthase large subunit: carB; carbamoyl-phosphate synthase small subunit: AM586_10735.
  Urea => Ammonia + HCO3-. Urea + 2 H2O <=> HCO3- + 2 Ammonia (R13420, EC 3.5.1.5). Catalysed by urease subunit alpha: ureC (AM586_12175); urease subunit beta: ureB (AM586_12170); urease subunit gamma: ureA (AM586_12165).
  2-Oxoglutarate => L-Glutamate. L-Alanine + 2-Oxoglutarate <=> Pyruvate + L-Glutamate (R00258, EC 2.6.1.2). Catalysed by alanine-synthesizing transaminase: AM586_21015.
  2-Oxoglutarate => L-Glutamate. L-Aspartate + 2-Oxoglutarate <=> Oxaloacetate + L-Glutamate (R00355, EC 2.6.1.1). Catalysed by aspartate aminotransferase: AM586_18125.

[Compounds on the reference map, across all species]
CO2; Ammonia; L-Glutamate; 2-Oxoglutarate; L-Aspartate; L-Arginine; L-Glutamine; L-Ornithine; Urea; Fumarate; Carbamoyl phosphate; L-Citrulline; N-Acetylornithine; N-Acetyl-L-glutamate; Urea-1-carboxylate; N-Acetyl-L-glutamate 5-semialdehyde; N-(L-Arginino)succinate; N-Acetyl-L-glutamate 5-phosphate; N-Acetyl-L-citrulline; LysW-L-glutamate; LysW-L-glutamyl 5-phosphate; LysW-L-glutamate 5-semialdehyde; LysW-L-ornithine

[Modules complete in this genome]
  Arginine biosynthesis, ornithine => arginine (M00844)

[Related pathways]
  Citrate cycle (TCA cycle); Pyrimidine metabolism; Alanine, aspartate and glutamate metabolism; Arginine and proline metabolism; D-Amino acid metabolism; Nitrogen metabolism
